(R)-noradrenaline biosynthesis in Triplophysa tibetana

Class: Catecholamine biosynthesis. Proteins placed by automatic annotation (unreviewed entries).

Sub-pathway: (R)-noradrenaline from dopamine
Step 1 of 1: dopamine beta-monooxygenase (EC 1.14.17.1). Genes: E1301_Tti000566 (A0A5A9N296)
  dopamine + 2 L-ascorbate + O2 = (R)-noradrenaline + 2 monodehydro-L-ascorbate radical + H2O [RHEA:19117]
